# Valine, leucine and isoleucine degradation - Limnobaculum parvum
KEGG pathway lpv00280
Organism: Limnobaculum parvum (Prokaryotes > Bacteria > Enterobacteria > Limnobaculum)
The steps and any description are KEGG's general ones. This genome's genes are matched to them by orthology.
Class: Metabolism > Amino acid metabolism

## Reactions
- L-Leucine <=> 4-Methyl-2-oxopentanoate. L-Leucine + 2-Oxoglutarate <=> 4-Methyl-2-oxopentanoate + L-Glutamate (R01090, EC 2.6.1.42). Catalysed by branched-chain amino acid aminotransferase: HYN51_09810.
- Enzyme N6-(dihydrolipoyl)lysine => Enzyme N6-(lipoyl)lysine. Enzyme N6-(dihydrolipoyl)lysine + NAD+ <=> Enzyme N6-(lipoyl)lysine + NADH + H+ (R07618, EC 1.8.1.4). Catalysed by dihydrolipoyl dehydrogenase: HYN51_11050, lpdA (HYN51_05500).
- Acetyl-CoA <=> Acetoacetyl-CoA. 2 Acetyl-CoA <=> CoA + Acetoacetyl-CoA (R00238, EC 2.3.1.9). Catalysed by acetyl-CoA C-acetyltransferase: HYN51_11285.
- L-Valine <=> 3-Methyl-2-oxobutanoic acid. L-Valine + 2-Oxoglutarate <=> 3-Methyl-2-oxobutanoic acid + L-Glutamate (R01214, EC 2.6.1.42). Catalysed by branched-chain amino acid aminotransferase: HYN51_09810.
- L-Isoleucine <=> (S)-3-Methyl-2-oxopentanoic acid. L-Isoleucine + 2-Oxoglutarate <=> (S)-3-Methyl-2-oxopentanoic acid + L-Glutamate (R02199, EC 2.6.1.42). Catalysed by branched-chain amino acid aminotransferase: HYN51_09810.
